Cholesterol metabolism in Bacteroides fluxus YIT 12057
Subsystem of AGORA2 Bacteroides fluxus YIT 12057, a genome-scale metabolic model of Bacteroides fluxus YIT 12057, version 2.01. It holds 4 reactions and 3 genes.

- Dimethylallyl diphosphate + Isopentenyl diphosphate -> Geranyl diphosphate + Diphosphate in the cytosol. Dimethylallyltranstransferase (EC 2.5.1.1), encoded by unknown gene and (g.3281.peg.3080 or g.3281.peg.224) and (g.3281.peg.3080 or g.3281.peg.224) and (g.3281.peg.3080 or g.3281.peg.224).
- Geranyl diphosphate + Isopentenyl diphosphate -> Farnesyl diphosphate + Diphosphate in the cytosol. Geranyltranstransferase (EC 2.5.1.10), encoded by ((g.3281.peg.224 or g.3281.peg.3080) and (g.3281.peg.3080 or g.3281.peg.224) and (g.3281.peg.224 or g.3281.peg.3080) and unknown gene) or (g.3281.peg.224 or g.3281.peg.3080).
- Farnesyl diphosphate + Isopentenyl diphosphate -> 2-trans,6-trans,10-trans-geranylgeranyl diphosphate(3-) + Diphosphate in the cytosol. Farnesyltranstransferase (EC 2.5.1.29), encoded by g.3281.peg.224 or g.3281.peg.3080.
- Farnesyl diphosphate + Isopentenyl diphosphate -> Diphosphate + trans,trans,cis-Geranylgeranyl diphosphate in the cytosol. Farnesyltranstransferase (Trans, Trans, Cis-Geranylgeranyl Diphosphate-Generating) (EC 2.5.1.-), encoded by g.3281.peg.2656.